Organism: Streptomyces showdoensis. Proteins placed by automatic annotation (unreviewed entries).

Member: glutamate--cysteine ligase (EC 6.3.2.2). Genes: egtA (VO63_21705, A0A2P2GJS4)
  L-cysteine + L-glutamate + ATP = gamma-L-glutamyl-L-cysteine + ADP + phosphate + H(+) [RHEA:13285]
Member: L-histidine N(alpha)-methyltransferase (EC 2.1.1.44). Genes: egtD (VO63_21690, A0A2P2GLS6)
  L-histidine + 3 S-adenosyl-L-methionine = hercynine + 3 S-adenosyl-L-homocysteine + 3 H(+) [RHEA:38471]
Member: gamma-glutamyl hercynylcysteine S-oxide synthase (EC 1.14.99.50). Genes: egtB (VO63_21700, A0A2P2GJT6)
  gamma-L-glutamyl-L-cysteine + hercynine + O2 = gamma-L-glutamyl-hercynylcysteine S-oxide + H2O [RHEA:42672]
Member: gamma-glutamyl hercynylcysteine S-oxide hydrolase (EC 3.5.1.118). Genes: egtC (VO63_21695, A0A2P2GJR7)
  gamma-L-glutamyl-hercynylcysteine S-oxide + H2O = S-(hercyn-2-yl)-L-cysteine S-oxide + L-glutamate [RHEA:42684]

Pathway: ergothioneine biosynthesis (amino-acid biosynthesis) in Streptomyces showdoensis.
